A KEGG organism pathway
Organism: Microcystis protocystis (Prokaryotes > Bacteria > Cyanobacteriota > Microcystis)
Derived from the reference map by orthology, which does not show that the pathway is active here.
Only part of this genome's gene assignments is listed here.

Reaction sequence 1 (genes listed for only part of it)
Step 1: Tetrahydrofolate <=> 5,10-Methylenetetrahydrofolate. 5,10-Methylenetetrahydrofolate + Glycine + H2O <=> Tetrahydrofolate + L-Serine (R00945, EC 2.1.2.1). Catalysed by glycine hydroxymethyltransferase: glyA (ACQY1X_07055).
Step 2: 5,10-Methylenetetrahydrofolate <=> 5,10-Methenyltetrahydrofolate. 5,10-Methylenetetrahydrofolate + NADP+ <=> 5,10-Methenyltetrahydrofolate + NADPH (R01220, EC 1.5.1.5). Catalysed by methylenetetrahydrofolate dehydrogenase (NADP+) / methenyltetrahydrofolate cyclohydrolase: folD (ACQY1X_01020).
Step 3: 5,10-Methenyltetrahydrofolate <=> 10-Formyltetrahydrofolate. 5,10-Methenyltetrahydrofolate + H2O <=> 10-Formyltetrahydrofolate + H+ (R01655, EC 3.5.4.9). Catalysed by methylenetetrahydrofolate dehydrogenase (NADP+) / methenyltetrahydrofolate cyclohydrolase: folD.
Step 4: 10-Formyltetrahydrofolate <=> Tetrahydrofolate. Reaction R00943.

Reaction sequence 2 (genes listed for only part of it)
Step 1: L-Methionine => S-Adenosyl-L-methionine. Orthophosphate + Diphosphate + S-Adenosyl-L-methionine <=> ATP + L-Methionine + H2O (R00177, EC 2.5.1.6). Catalysed by S-adenosylmethionine synthetase: metK (ACQY1X_03615).
Step 2: S-Adenosyl-L-methionine => S-Adenosyl-L-homocysteine. Reaction R04858.
Step 3: S-Adenosyl-L-homocysteine => L-Homocysteine. S-Adenosyl-L-homocysteine + H2O <=> Adenosine + L-Homocysteine (R00192, EC 3.13.2.1). Catalysed by adenosylhomocysteinase: ahcY (ACQY1X_04795).
Step 4: L-Serine + L-Homocysteine => L-Cystathionine. Reaction R01290.

Further reactions
- 5-Methyltetrahydrofolate <=> Tetrahydrofolate. 5-Methyltetrahydrofolate + L-Homocysteine <=> Tetrahydrofolate + L-Methionine (R00946, EC 2.1.1.13). Catalysed by 5-methyltetrahydrofolate--homocysteine methyltransferase: metH (ACQY1X_02310).
- Tetrahydrofolate <=> 5,10-Methylenetetrahydrofolate. [Protein]-S8-aminomethyldihydrolipoyllysine + Tetrahydrofolate <=> Dihydrolipoylprotein + 5,10-Methylenetetrahydrofolate + Ammonia (R04125, EC 2.1.2.10). Catalysed by glycine cleavage system T protein (aminomethyltransferase): gcvT (ACQY1X_11645).
- 5,10-Methenyltetrahydrofolate => Folinic acid. Folinic acid <=> 5,10-Methenyltetrahydrofolate + H2O (R02300, EC 2.1.2.10). Catalysed by glycine cleavage system T protein (aminomethyltransferase): gcvT.
- 5,10-Methenyltetrahydrofolate => Tetrahydrofolate. 5'-Phosphoribosylglycinamide + 5,10-Methenyltetrahydrofolate + H2O <=> 5'-Phosphoribosyl-N-formylglycinamide + Tetrahydrofolate (R04326, EC 2.1.2.2). Catalysed by phosphoribosylglycinamide formyltransferase 1: purN (ACQY1X_09490).
- 10-Formyltetrahydrofolate => Tetrahydrofolate. 10-Formyltetrahydrofolate + H2O <=> Formate + Tetrahydrofolate (R00944, EC 3.5.1.10). Catalysed by formyltetrahydrofolate deformylase: purU (ACQY1X_23660).
- 10-Formyltetrahydrofolate <=> Tetrahydrofolate. 10-Formyltetrahydrofolate + 5'-Phosphoribosylglycinamide <=> Tetrahydrofolate + 5'-Phosphoribosyl-N-formylglycinamide (R04325, EC 2.1.2.2). Catalysed by phosphoribosylglycinamide formyltransferase 1: purN.
- 10-Formyltetrahydrofolate <=> Tetrahydrofolate. 10-Formyltetrahydrofolate + 1-(5'-Phosphoribosyl)-5-amino-4-imidazolecarboxamide <=> Tetrahydrofolate + 1-(5'-Phosphoribosyl)-5-formamido-4-imidazolecarboxamide (R04560, EC 2.1.2.3). Catalysed by phosphoribosylaminoimidazolecarboxamide formyltransferase / IMP cyclohydrolase: purH (ACQY1X_09580).

Other genes on the map
- lpdA (ACQY1X_12705): dihydrolipoyl dehydrogenase [K00382; EC 1.8.1.4]
- gcvH (ACQY1X_20740): glycine cleavage system H protein [K02437]

The pathway described above: One carbon pool by folate - Microcystis protocystis
KEGG pathway mprc00670
Class: Metabolism > Metabolism of cofactors and vitamins
